A KEGG organism pathway
Organism: Anabaenopsis elenkinii (Prokaryotes > Bacteria > Cyanobacteriota > Anabaenopsis)
Projected from a reference pathway through KEGG orthologs, so not all of it need apply to this organism.

Genes:
  IM676_03695: alpha-mannosidase [K01191; EC 3.2.1.24]
  IM676_12025: bile acid beta-glucosidase [K17108; EC 3.2.1.45]

The pathway described above: Other glycan degradation - Anabaenopsis elenkinii
KEGG pathway aee00511
Class: Metabolism > Glycan biosynthesis and metabolism
